A KEGG organism pathway
Organism: Daktulosphaira vitifoliae (grape phylloxera) (Eukaryotes > Animals > Insects > other Insecta)
Genes are placed on KEGG's reference pathway by orthology. The organism may not use every step.

Reaction sequence 1 (genes listed for only part of it):
Step 1: L-Lysine => N6-(L-1,3-Dicarboxypropyl)-L-lysine. N6-(L-1,3-Dicarboxypropyl)-L-lysine + NADP+ + H2O <=> L-Lysine + 2-Oxoglutarate + NADPH + H+ (R00716, EC 1.5.1.8). Catalysed by alpha-aminoadipic semialdehyde synthase: LKRSDH (126895879).
Step 2: N6-(L-1,3-Dicarboxypropyl)-L-lysine <=> L-2-Aminoadipate 6-semialdehyde. N6-(L-1,3-Dicarboxypropyl)-L-lysine + NAD+ + H2O <=> L-Glutamate + L-2-Aminoadipate 6-semialdehyde + NADH + H+ (R02313, EC 1.5.1.9). Catalysed by alpha-aminoadipic semialdehyde synthase: LKRSDH.
Step 3: L-2-Aminoadipate 6-semialdehyde => L-2-Aminoadipate. L-2-Aminoadipate 6-semialdehyde + NAD+ + H2O <=> L-2-Aminoadipate + NADH + H+ (R03102, EC 1.2.1.31). Catalysed by aldehyde dehydrogenase family 7 member A1: Aldh7A1 (126898787). Alternatively: L-2-Aminoadipate 6-semialdehyde + NADP+ + H2O <=> L-2-Aminoadipate + NADPH + H+ (R03103, EC 1.2.1.31). Catalysed by aldehyde dehydrogenase family 7 member A1: Aldh7A1.
Step 4: L-2-Aminoadipate <=> 2-Oxoadipate. L-2-Aminoadipate + 2-Oxoglutarate <=> 2-Oxoadipate + L-Glutamate (R01939, EC 2.6.1.39). Catalysed by kynurenine/2-aminoadipate aminotransferase: 126896087, 126897676.
Step 5: 2-Oxoadipate + Enzyme N6-(lipoyl)lysine => [Dihydrolipoyllysine-residue succinyltransferase] S-glutaryldihydrolipoyllysine. Reaction R01940 or R13166 then R13167. No gene is listed for this step.
Step 6: [Dihydrolipoyllysine-residue succinyltransferase] S-glutaryldihydrolipoyllysine => Glutaryl-CoA. Glutaryl-CoA + Enzyme N6-(dihydrolipoyl)lysine <=> CoA + [Dihydrolipoyllysine-residue succinyltransferase] S-glutaryldihydrolipoyllysine (R02571, EC 2.3.1.61). Catalysed by 2-oxoglutarate dehydrogenase E2 component (dihydrolipoamide succinyltransferase): 126904569.
- Alternative to steps 5-6: 2-Oxoadipate => Glutaryl-CoA. 2-Oxoadipate + CoA + NAD+ <=> Glutaryl-CoA + CO2 + NADH + H+ (R01933, EC 1.2.1.-). Catalysed by dihydrolipoyl dehydrogenase: 126902411; 2-oxoglutarate dehydrogenase E2 component (dihydrolipoamide succinyltransferase): 126904569.
Step 7: New starting compound: Enzyme N6-(dihydrolipoyl)lysine => Enzyme N6-(lipoyl)lysine. Enzyme N6-(dihydrolipoyl)lysine + NAD+ <=> Enzyme N6-(lipoyl)lysine + NADH + H+ (R07618, EC 1.8.1.4). Catalysed by dihydrolipoyl dehydrogenase: 126902411.
Step 8: From the product of step 6: Glutaryl-CoA => Crotonoyl-CoA. Glutaryl-CoA + Electron-transferring flavoprotein <=> Crotonoyl-CoA + Reduced electron-transferring flavoprotein + CO2 (R02488, EC 1.3.8.6). Catalysed by glutaryl-CoA dehydrogenase: 126903318.
Step 9: Crotonoyl-CoA => (S)-3-Hydroxybutanoyl-CoA. (S)-3-Hydroxybutanoyl-CoA <=> Crotonoyl-CoA + H2O (R03026, EC 4.2.1.17). Catalysed by enoyl-CoA hydratase: Echs1 (126906686); enoyl-CoA hydratase / long-chain 3-hydroxyacyl-CoA dehydrogenase: Mtpalpha (126897387).
Step 10: (S)-3-Hydroxybutanoyl-CoA <=> Acetoacetyl-CoA. (S)-3-Hydroxybutanoyl-CoA + NAD+ <=> Acetoacetyl-CoA + NADH + H+ (R01975, EC 1.1.1.35). Catalysed by 3-hydroxyacyl-CoA dehydrogenase: 126894422.

Further reactions:
- Acetoacetyl-CoA => Acetyl-CoA. 2 Acetyl-CoA <=> CoA + Acetoacetyl-CoA (R00238, EC 2.3.1.9). Catalysed by acetyl-CoA C-acetyltransferase: Acat2 (126895613), Acat1 (126907459).
- Protein lysine => Procollagen 5-hydroxy-L-lysine. Protein lysine + 2-Oxoglutarate + Oxygen <=> Procollagen 5-hydroxy-L-lysine + Succinate + CO2 (R03376, EC 1.14.11.4). Catalysed by procollagen-lysine,2-oxoglutarate 5-dioxygenase, invertebrate: Plod (126896855).
- Procollagen 5-hydroxy-L-lysine => 5-(D-Galactosyloxy)-L-lysine-procollagen. UDP-alpha-D-galactose + Procollagen 5-hydroxy-L-lysine <=> UDP + 5-(D-Galactosyloxy)-L-lysine-procollagen (R03380, EC 2.4.1.50). Catalysed by collagen beta-1,O-galactosyltransferase: 126906120.
- Protein lysine => Protein N6-methyl-L-lysine. Protein lysine + S-Adenosyl-L-methionine <=> Protein N6-methyl-L-lysine + S-Adenosyl-L-homocysteine (R03875, EC 2.1.1.354, 2.1.1.355, 2.1.1.356, 2.1.1.357, 2.1.1.360, 2.1.1.361, 2.1.1.60). Catalysed by [histone H3]-lysine9 N-trimethyltransferase SUV39H: 126894257, 126897767; [histone H3]-lysine9 N-trimethyltransferase EHMT: G9a (126900320); [histone H3]-lysine4/36 N-trimethyltransferase SMYD: Smyd3 (126893630); [histone H3]-lysine79 N-trimethyltransferase: gpp (126893563); [histone H4]-lysine20 N-methyltransferase SETD8: Set8 (126909599); [histone H3]-lysine27 N-trimethyltransferase EZH2: E(z) (126895354); [histone H3]-lysine36 N-dimethyltransferase SETMAR: 126895120, 126901310, 126903279; calmodulin-lysine N-methyltransferase: 126910462.
- Protein N6-methyl-L-lysine => Protein N6,N6-dimethyl-L-lysine. S-Adenosyl-L-methionine + Protein N6-methyl-L-lysine <=> S-Adenosyl-L-homocysteine + Protein N6,N6-dimethyl-L-lysine (R04866, EC 2.1.1.354, 2.1.1.355, 2.1.1.356, 2.1.1.357, 2.1.1.360, 2.1.1.60). Catalysed by [histone H3]-lysine9 N-trimethyltransferase SUV39H: 126894257, 126897767; [histone H3]-lysine9 N-trimethyltransferase EHMT: G9a; [histone H3]-lysine4/36 N-trimethyltransferase SMYD: Smyd3; [histone H3]-lysine79 N-trimethyltransferase: gpp; [histone H3]-lysine27 N-trimethyltransferase EZH2: E(z); [histone H3]-lysine36 N-dimethyltransferase SETMAR: 126895120, 126901310, 126903279; calmodulin-lysine N-methyltransferase: 126910462.
- Protein N6,N6-dimethyl-L-lysine => Protein N6,N6,N6-trimethyl-L-lysine. S-Adenosyl-L-methionine + Protein N6,N6-dimethyl-L-lysine <=> S-Adenosyl-L-homocysteine + Protein N6,N6,N6-trimethyl-L-lysine (R04867, EC 2.1.1.354, 2.1.1.355, 2.1.1.356, 2.1.1.360, 2.1.1.366, 2.1.1.60). Catalysed by [histone H3]-lysine9 N-trimethyltransferase SUV39H: 126894257, 126897767; [histone H3]-lysine9 N-trimethyltransferase EHMT: G9a; [histone H3]-N6,N6-dimethyl-lysine9 N-methyltransferase: 126893853, 126893854, 126902782; [histone H3]-lysine4/36 N-trimethyltransferase SMYD: Smyd3; [histone H3]-lysine79 N-trimethyltransferase: gpp; [histone H3]-lysine27 N-trimethyltransferase EZH2: E(z); calmodulin-lysine N-methyltransferase: 126910462.
- 4-Trimethylammoniobutanal => 4-Trimethylammoniobutanoate. 4-Trimethylammoniobutanal + NAD+ + H2O <=> 4-Trimethylammoniobutanoate + NADH + H+ (R03283, EC 1.2.1.3). Catalysed by aldehyde dehydrogenase (NAD+): 126901475, 126901476, 126901478, Aldh (126903228); aldehyde dehydrogenase family 7 member A1: Aldh7A1.
- 4-Trimethylammoniobutanoate => Carnitine. 4-Trimethylammoniobutanoate + 2-Oxoglutarate + Oxygen <=> Carnitine + Succinate + CO2 (R02397, EC 1.14.11.1). Catalysed by gamma-butyrobetaine dioxygenase: 126899569, 126907448, 126907449.

Name of this pathway: Lysine degradation - Daktulosphaira vitifoliae (grape phylloxera)
KEGG pathway dvt00310
Class: Metabolism > Amino acid metabolism
